Menaquinone biosynthesis in Pseudoclavibacter chungangensis

Class: Quinol/quinone metabolism. Proteins placed by automatic annotation (unreviewed entries).

Sub-pathway: menaquinol from 1,4-dihydroxy-2-naphthoate
Step 1 of 2: 1,4-dihydroxy-2-naphthoate polyprenyltransferase (EC 2.5.1.74). Genes: menA (F8O01_09710, A0A7J5BQX7)
  an all-trans-polyprenyl diphosphate + 1,4-dihydroxy-2-naphthoate + H(+) = a 2-demethylmenaquinol + CO2 + diphosphate [RHEA:26478]
Step 2 of 2: demethylmenaquinone methyltransferase (EC 2.1.1.163). Genes: menG (F8O01_09740, A0A7J5BQV9)
  a 2-demethylmenaquinol + S-adenosyl-L-methionine = a menaquinol + S-adenosyl-L-homocysteine + H(+) [RHEA:42640]

Not placed at a step:
Member: o-succinylbenzoate synthase (EC 4.2.1.113). Genes: menC (F8O01_09690, A0A7J5BT92)
  (1R,6R)-6-hydroxy-2-succinyl-cyclohexa-2,4-diene-1-carboxylate = 2-succinylbenzoate + H2O [RHEA:10196]
Member: 2-succinyl-5-enolpyruvyl-6-hydroxy-3-cyclohexene-1-carboxylic-acid synthase (EC 2.2.1.9). Genes: menD (F8O01_09725, A0A7J5BQV1)
  isochorismate + 2-oxoglutarate + H(+) = 5-enolpyruvoyl-6-hydroxy-2-succinyl-cyclohex-3-ene-1-carboxylate + CO2 [RHEA:25593]
Member: 1,4-dihydroxy-2-naphthoyl-CoA synthase (EC 4.1.3.36). Genes: menB (F8O01_09700, A0A7J5BRL9)
  2-succinylbenzoyl-CoA + H(+) = 1,4-dihydroxy-2-naphthoyl-CoA + H2O [RHEA:26562]
